# AALP_AA3G184500 targets

Organism: Arabis alpina
Source: PlantRegMap
Method: promoter scan with the factor's binding motif, no further support

Genes with the motif in their promoter (432):
AALP_AA1G011000, AALP_AA1G011100, AALP_AA1G014600, AALP_AA1G014700, AALP_AA1G015800, AALP_AA1G037200, AALP_AA1G051600, AALP_AA1G074600, AALP_AA1G075900, AALP_AA1G087900, AALP_AA1G093400, AALP_AA1G118500, AALP_AA1G129300, AALP_AA1G135500, AALP_AA1G137000, AALP_AA1G137100, AALP_AA1G145800, AALP_AA1G164100, AALP_AA1G186100, AALP_AA1G196900, AALP_AA1G197800, AALP_AA1G197900, AALP_AA1G198600, AALP_AA1G220000, AALP_AA1G249000,
AALP_AA1G251700, AALP_AA1G254600, AALP_AA1G255700, AALP_AA1G258400, AALP_AA1G258500, AALP_AA1G276300, AALP_AA1G287800, AALP_AA1G289200, AALP_AA1G304800, AALP_AA1G320500, AALP_AA2G013300, AALP_AA2G013400, AALP_AA2G034500, AALP_AA2G046000, AALP_AA2G050100, AALP_AA2G057400, AALP_AA2G060900, AALP_AA2G068300, AALP_AA2G071900, AALP_AA2G072500, AALP_AA2G073500, AALP_AA2G077500, AALP_AA2G078500, AALP_AA2G078600, AALP_AA2G085200,
AALP_AA2G088400, AALP_AA2G090900, AALP_AA2G091300, AALP_AA2G092400, AALP_AA2G092600, AALP_AA2G100900, AALP_AA2G105100, AALP_AA2G112900, AALP_AA2G114800, AALP_AA2G122200, AALP_AA2G127600, AALP_AA2G129800, AALP_AA2G136900, AALP_AA2G146400, AALP_AA2G169100, AALP_AA2G172800, AALP_AA2G181300, AALP_AA2G184200, AALP_AA2G191200, AALP_AA2G195900, AALP_AA2G197200, AALP_AA2G197500, AALP_AA2G201400, AALP_AA2G206000, AALP_AA2G219300,
AALP_AA2G219600, AALP_AA2G234300, AALP_AA2G236700, AALP_AA2G236800, AALP_AA2G251300, AALP_AA2G252200, AALP_AA3G001900, AALP_AA3G002000, AALP_AA3G012200, AALP_AA3G017200, AALP_AA3G026400, AALP_AA3G028500, AALP_AA3G031100, AALP_AA3G031700, AALP_AA3G058000, AALP_AA3G062200, AALP_AA3G073600, AALP_AA3G083700, AALP_AA3G090800, AALP_AA3G090900, AALP_AA3G096100, AALP_AA3G123200, AALP_AA3G131000, AALP_AA3G136500, AALP_AA3G144400,
AALP_AA3G158200, AALP_AA3G159400, AALP_AA3G181600, AALP_AA3G186000, AALP_AA3G187800, AALP_AA3G188800, AALP_AA3G196900, AALP_AA3G206100, AALP_AA3G206200, AALP_AA3G228100, AALP_AA3G232300, AALP_AA3G240100, AALP_AA3G257000, AALP_AA3G271500, AALP_AA3G277400, AALP_AA3G286800, AALP_AA3G286900, AALP_AA3G289600, AALP_AA3G293000, AALP_AA3G293700, AALP_AA3G297300, AALP_AA3G299700, AALP_AA3G300100, AALP_AA3G308900, AALP_AA3G312100,
AALP_AA3G312900, AALP_AA3G314600, AALP_AA3G320100, AALP_AA3G360300, AALP_AA3G363800, AALP_AA3G373600, AALP_AA3G374400, AALP_AA3G374500, AALP_AA3G375100, AALP_AA3G375800, AALP_AA4G002800, AALP_AA4G033900, AALP_AA4G047400, AALP_AA4G047700, AALP_AA4G049200, AALP_AA4G049300, AALP_AA4G052200, AALP_AA4G054300, AALP_AA4G058800, AALP_AA4G063900, AALP_AA4G081700, AALP_AA4G091900, AALP_AA4G100400, AALP_AA4G112900, AALP_AA4G114000,
AALP_AA4G135200, AALP_AA4G139900, AALP_AA4G153500, AALP_AA4G154800, AALP_AA4G158200, AALP_AA4G161400, AALP_AA4G164700, AALP_AA4G170800, AALP_AA4G172000, AALP_AA4G188900, AALP_AA4G189700, AALP_AA4G201100, AALP_AA4G232900, AALP_AA4G265400, AALP_AA5G008200, AALP_AA5G030100, AALP_AA5G038300, AALP_AA5G042800, AALP_AA5G052000, AALP_AA5G052200, AALP_AA5G057400, AALP_AA5G061900, AALP_AA5G069500, AALP_AA5G080700, AALP_AA5G081000,
AALP_AA5G088400, AALP_AA5G101800, AALP_AA5G115300, AALP_AA5G124100, AALP_AA5G143100, AALP_AA5G157100, AALP_AA5G161600, AALP_AA5G164200, AALP_AA5G166300, AALP_AA5G173600, AALP_AA5G179900, AALP_AA5G190600, AALP_AA5G204600, AALP_AA5G217900, AALP_AA5G226800, AALP_AA5G227200, AALP_AA5G235600, AALP_AA5G237400, AALP_AA5G238100, AALP_AA5G245000, AALP_AA5G257200, AALP_AA5G265400, AALP_AA5G266000, AALP_AA5G271000, AALP_AA5G281000,
AALP_AA6G028600, AALP_AA6G047400, AALP_AA6G052300, AALP_AA6G062100, AALP_AA6G064900, AALP_AA6G087400, AALP_AA6G088500, AALP_AA6G091000, AALP_AA6G092100, AALP_AA6G098800, AALP_AA6G103200, AALP_AA6G106900, AALP_AA6G108100, AALP_AA6G117500, AALP_AA6G119300, AALP_AA6G120500, AALP_AA6G132300, AALP_AA6G133100, AALP_AA6G145800, AALP_AA6G158800, AALP_AA6G159700, AALP_AA6G170900, AALP_AA6G176300, AALP_AA6G180500, AALP_AA6G200800,
AALP_AA6G203100, AALP_AA6G221800, AALP_AA6G223200, AALP_AA6G238600, AALP_AA6G247200, AALP_AA6G247900, AALP_AA6G251500, AALP_AA6G253800, AALP_AA6G258500, AALP_AA6G259700, AALP_AA6G259900, AALP_AA6G278400, AALP_AA6G285100, AALP_AA6G305600, AALP_AA6G308500, AALP_AA6G323500, AALP_AA6G325100, AALP_AA6G330900, AALP_AA6G343000, AALP_AA7G041700, AALP_AA7G044300, AALP_AA7G054200, AALP_AA7G055200, AALP_AA7G055600, AALP_AA7G056000,
AALP_AA7G056100, AALP_AA7G061700, AALP_AA7G087600, AALP_AA7G089400, AALP_AA7G091100, AALP_AA7G101800, AALP_AA7G102700, AALP_AA7G105700, AALP_AA7G107700, AALP_AA7G116600, AALP_AA7G121000, AALP_AA7G124500, AALP_AA7G124700, AALP_AA7G125300, AALP_AA7G126800, AALP_AA7G130200, AALP_AA7G135200, AALP_AA7G135400, AALP_AA7G137800, AALP_AA7G148200, AALP_AA7G148800, AALP_AA7G149500, AALP_AA7G149800, AALP_AA7G153300, AALP_AA7G153800,
AALP_AA7G154200, AALP_AA7G180700, AALP_AA7G181600, AALP_AA7G182400, AALP_AA7G198700, AALP_AA7G219700, AALP_AA7G230900, AALP_AA7G231000, AALP_AA7G254400, AALP_AA7G272900, AALP_AA8G016800, AALP_AA8G031300, AALP_AA8G036000, AALP_AA8G048200, AALP_AA8G056100, AALP_AA8G056200, AALP_AA8G064600, AALP_AA8G101300, AALP_AA8G137200, AALP_AA8G144200, AALP_AA8G144500, AALP_AA8G151300, AALP_AA8G163800, AALP_AA8G165400, AALP_AA8G177200,
AALP_AA8G181600, AALP_AA8G190200, AALP_AA8G191200, AALP_AA8G194600, AALP_AA8G205000, AALP_AA8G209100, AALP_AA8G209800, AALP_AA8G226700, AALP_AA8G230500, AALP_AA8G250000, AALP_AA8G257100, AALP_AA8G258300, AALP_AA8G269500, AALP_AA8G275300, AALP_AA8G286200, AALP_AA8G298200, AALP_AA8G300800, AALP_AA8G317100, AALP_AA8G317900, AALP_AA8G323500, AALP_AA8G326500, AALP_AA8G329900, AALP_AA8G358300, AALP_AA8G369400, AALP_AA8G377300,
AALP_AA8G377700, AALP_AA8G379300, AALP_AA8G399000, AALP_AA8G400200, AALP_AA8G408900, AALP_AA8G429300, AALP_AA8G442100, AALP_AA8G442200, AALP_AA8G443600, AALP_AA8G446800, AALP_AA8G500800, AALP_AA8G503100, AALP_AA8G509100, AALP_AAs39064U000100, AALP_AAs39075U000100, AALP_AAs40209U000100, AALP_AAs40498U000900, AALP_AAs42001U000100, AALP_AAs42339U000100, AALP_AAs43552U000100, AALP_AAs43732U000100, AALP_AAs43988U000100, AALP_AAs44684U000100, AALP_AAs44740U000100, AALP_AAs44809U000100,
AALP_AAs44880U000200, AALP_AAs45037U000200, AALP_AAs45079U000100, AALP_AAs45790U000200, AALP_AAs46475U000100, AALP_AAs46508U000100, AALP_AAs46524U000200, AALP_AAs46567U000100, AALP_AAs47069U000100, AALP_AAs47412U000100, AALP_AAs49011U000200, AALP_AAs49362U000300, AALP_AAs49655U000100, AALP_AAs49767U000200, AALP_AAs50609U000100, AALP_AAs50665U000400, AALP_AAs50814U000100, AALP_AAs51340U000100, AALP_AAs51529U000200, AALP_AAs51959U000100, AALP_AAs52045U000100, AALP_AAs52433U000100, AALP_AAs52786U000300, AALP_AAs53273U000100, AALP_AAs53298U000100,
AALP_AAs53620U000200, AALP_AAs53678U000100, AALP_AAs53772U000100, AALP_AAs54686U000400, AALP_AAs54771U000100, AALP_AAs55026U000600, AALP_AAs55414U000100, AALP_AAs55428U000200, AALP_AAs55428U000400, AALP_AAs55578U000200, AALP_AAs56912U000300, AALP_AAs57408U000100, AALP_AAs58827U000200, AALP_AAs58904U000700, AALP_AAs59053U000100, AALP_AAs59669U000100, AALP_AAs59709U000100, AALP_AAs60104U000300, AALP_AAs60104U000600, AALP_AAs62020U000100, AALP_AAs62032U000100, AALP_AAs62041U000400, AALP_AAs62920U000300, AALP_AAs63008U000100, AALP_AAs63144U000200,
AALP_AAs63292U000100, AALP_AAs63550U000100, AALP_AAs63952U000100, AALP_AAs64964U000100, AALP_AAs66027U000100, AALP_AAs66242U000100, AALP_AAs66767U000100, AALP_AAs67006U000100, AALP_AAs67435U000400, AALP_AAs67825U000100, AALP_AAs67853U000100, AALP_AAs67875U000300, AALP_AAs67984U000200, AALP_AAs68732U000100, AALP_AAs69126U000100, AALP_AAs69744U000100, AALP_AAs70229U000100, AALP_AAs70313U000100, AALP_AAs70527U000200, AALP_AAs70636U001100, AALP_AAs70666U000100, AALP_AAs70859U000100, AALP_AAs71119U000100, AALP_AAs71129U000100, AALP_AAs72209U000400,
AALP_AAs73115U000100, AALP_AAs73148U000200, AALP_AAs73359U000200, AALP_AAs73735U000300, AALP_AAs73869U000100, AALP_AAs75054U000200, SPL12
